Glutathione biosynthesis in Brenneria salicis ATCC 15712 = DSM 30166

Class: Sulfur metabolism. Proteins placed by automatic annotation (unreviewed entries).

Sub-pathway: glutathione from L-cysteine and L-glutamate
Step 1 of 2: glutamate--cysteine ligase (EC 6.3.2.2). Genes: gshA (DES54_14023, A0A366I061)
  L-cysteine + L-glutamate + ATP = gamma-L-glutamyl-L-cysteine + ADP + phosphate + H(+) [RHEA:13285]
Step 2 of 2: glutathione synthase (EC 6.3.2.3). Genes: gshB (DES54_13332, A0A366I2C4)
  gamma-L-glutamyl-L-cysteine + glycine + ATP = glutathione + ADP + phosphate + H(+) [RHEA:13557]
